Iron-sulfur cluster biosynthesis in Heliophilum fasciatum

Class: Cofactor biosynthesis. Proteins placed by automatic annotation (unreviewed entries).

Member: cysteine desulfurase (EC 2.8.1.7). Genes: iscS (EDD73_11033, A0A4R2RMS8)
  (sulfur carrier)-H + L-cysteine = (sulfur carrier)-SH + L-alanine [RHEA:43892]
